A KEGG organism pathway
Organism: Ammodytes marinus (lesser sand-eel)
Genes are placed on KEGG's reference pathway by orthology. The organism may not use every step.
Only part of this genome's gene assignments is listed here.

Reactions:
* cis-4-Hydroxy-D-proline => 1-Pyrroline-4-hydroxy-2-carboxylate. cis-4-Hydroxy-D-proline + Oxygen <=> 1-Pyrroline-4-hydroxy-2-carboxylate + Hydrogen peroxide (R04221, EC 1.4.3.3). Catalysed by D-amino-acid oxidase: LOC307262043 (307262043).
* D-Ornithine => 5-Amino-2-oxopentanoic acid. D-Ornithine + H2O + Oxygen <=> 5-Amino-2-oxopentanoic acid + Ammonia + Hydrogen peroxide (R02457, EC 1.4.3.3). Catalysed by D-amino-acid oxidase: LOC307262043.
* D-Arginine => 5-Guanidino-2-oxopentanoate. D-Arginine + H2O + Oxygen <=> 5-Guanidino-2-oxopentanoate + Ammonia + Hydrogen peroxide (R02923, EC 1.4.3.3). Catalysed by D-amino-acid oxidase: LOC307262043.
* D-Serine <=> Pyruvate. D-Serine <=> Pyruvate + Ammonia (R00221, EC 4.3.1.18). Catalysed by D-serine ammonia-lyase: LOC307256031 (307256031).
* D-Proline => 1-Pyrroline-2-carboxylate. D-Proline + Oxygen <=> 1-Pyrroline-2-carboxylate + Hydrogen peroxide (R02894, EC 1.4.3.3). Catalysed by D-amino-acid oxidase: LOC307262043.

Name of this pathway: D-Amino acid metabolism - Ammodytes marinus (lesser sand-eel)
KEGG pathway ammm00470
Class: Metabolism > Metabolism of other amino acids
